Glycerolipid metabolism - Methylophaga frappieri
KEGG pathway mec00561
Organism: Methylophaga frappieri (Prokaryotes > Bacteria > other Gammaproteobacteria > Methylophaga)
Genes are placed on KEGG's reference pathway by orthology. The organism may not use every step.
Only part of this genome's gene assignments is listed here.
Class: Metabolism > Lipid metabolism

Reactions:
1-Acyl-sn-glycerol 3-phosphate => Phosphatidate. Phosphatidate + CoA <=> 1-Acyl-sn-glycerol 3-phosphate + Acyl-CoA (R02241, EC 2.3.1.51). Catalysed by 1-acyl-sn-glycerol-3-phosphate acyltransferase: Q7C_2194, Q7C_2272.
Acyl phosphate + sn-Glycerol 3-phosphate => 1-Acyl-sn-glycerol 3-phosphate. Acyl phosphate + sn-Glycerol 3-phosphate <=> 1-Acyl-sn-glycerol 3-phosphate + Orthophosphate (R12241, EC 2.3.1.275). Catalysed by acyl phosphate:glycerol-3-phosphate acyltransferase: Q7C_2017.
1,2-Diacyl-sn-glycerol => Phosphatidate. ATP + 1,2-Diacyl-sn-glycerol <=> ADP + Phosphatidate (R02240, EC 2.7.1.107). Catalysed by diacylglycerol kinase (ATP): Q7C_1924.
1,2-Diacyl-sn-glycerol => 1,2-Diacyl-3-alpha-D-glucosyl-sn-glycerol. UDP-glucose + 1,2-Diacyl-sn-glycerol <=> UDP + 1,2-Diacyl-3-alpha-D-glucosyl-sn-glycerol (R10850, EC 2.4.1.337). Catalysed by 1,2-diacylglycerol 3-alpha-glucosyltransferase/glucuronosyltransferase: Q7C_1500.
Glycerone => Glycerone phosphate. Phosphoenolpyruvate + Glycerone <=> Pyruvate + Glycerone phosphate (R01012, EC 2.7.1.121). Catalysed by phosphoenolpyruvate---glycerone phosphotransferase subunit DhaK: Q7C_1676; phosphoenolpyruvate---glycerone phosphotransferase subunit DhaL: Q7C_1675.
D-Glycerate => 3-Phospho-D-glycerate. ATP + D-Glycerate <=> ADP + 3-Phospho-D-glycerate (R01514, EC 2.7.1.31). Catalysed by D-glycerate 3-kinase: Q7C_402.
Glycerol <=> D-Glyceraldehyde. Glycerol + NADP+ <=> D-Glyceraldehyde + NADPH + H+ (R01041, EC 1.1.1.2). Catalysed by alcohol dehydrogenase (NADP+): Q7C_751.
Acyl-[acyl-carrier protein] => Acyl phosphate. Acyl-[acyl-carrier protein] + Orthophosphate <=> Acyl phosphate + Acyl-carrier protein (R12240, EC 2.3.1.274). Catalysed by phosphate acyltransferase: Q7C_2679.
